L-serine biosynthesis in Bacteroides luti

Class: Amino-acid biosynthesis. Proteins placed by automatic annotation (unreviewed entries).

Sub-pathway: L-serine from 3-phospho-D-glycerate
Step 2 of 3: phosphoserine transaminase (EC 2.6.1.52). Genes: serC (SAMN05444405_101326, A0A1M4TB43)
  O-phospho-L-serine + 2-oxoglutarate = 3-phosphooxypyruvate + L-glutamate [RHEA:14329]
  4-(phosphooxy)-L-threonine + 2-oxoglutarate = (R)-3-hydroxy-2-oxo-4-phosphooxybutanoate + L-glutamate [RHEA:16573]
Step 3 of 3: phosphoserine phosphatase (EC 3.1.3.3). Genes: SAMN05444405_101218 (A0A1M4SXG6)
  O-phospho-D-serine + H2O = D-serine + phosphate [RHEA:24873]
  O-phospho-L-serine + H2O = L-serine + phosphate [RHEA:21208]
